Pathway: Base excision repair - Hippocampus comes (tiger tail seahorse)
KEGG pathway hcq03410
Organism: Hippocampus comes (tiger tail seahorse) (Eukaryotes > Animals > Fishes > other Teleostei)
The steps and any description are KEGG's general ones. This genome's genes are matched to them by orthology.
Class: Genetic Information Processing > Replication and repair

Base excision repair (BER) is the predominant DNA damage repair pathway for the processing of small base lesions, derived from oxidation and alkylation damages. BER is normally defined as DNA repair initiated by lesion-specific DNA glycosylases and completed by either of the two sub-pathways: short-patch BER where only one nucleotide is replaced and long-patch BER where 2-13 nucleotides are replaced. Each sub-pathway of BER relies on the formation of protein complexes that assemble at the site of the DNA lesion and facilitate repair in a coordinated fashion. This process of complex formation appears to provide an increase in specificity and efficiency to the BER pathway, thereby facilitating the maintenance of genome integrity by preventing the accumulation of highly toxic repair intermediates.

## Genes
* pole (109511643): DNA polymerase epsilon catalytic subunit A [K02324; EC 2.7.7.7]
* pole2 (109526782): DNA polymerase epsilon subunit 2 isoform X1 [K02325; EC 2.7.7.7]
* pole3 (109514459): DNA polymerase epsilon subunit 3 [K02326; EC 2.7.7.7]
* pold1 (109514851): DNA polymerase delta catalytic subunit [K02327; EC 2.7.7.7]
* pold2 (109510673): DNA polymerase delta subunit 2 isoform X1 [K02328]
* polb (109526786): DNA polymerase beta [K02330; EC 2.7.7.7, 4.2.99.-]
* polg (109530368): DNA polymerase gamma 1 [K02332; EC 2.7.7.7]
* polg2 (109519944): DNA polymerase gamma 2 [K02333]
* pold3 (109529519): DNA polymerase delta subunit 3 [K03504]
* pold4 (109521710): DNA polymerase delta subunit 4 isoform X1 [K03505]
* pole4 (109532274): DNA polymerase epsilon subunit 4 [K03506; EC 2.7.7.7]
* poll (109527313): DNA polymerase lambda [K03512; EC 2.7.7.7, 4.2.99.-]
* mutyh (109532070): adenine DNA glycosylase [K03575; EC 3.2.2.31]
* unga (109511476): uracil-DNA glycosylase isoform X1 [K03648; EC 3.2.2.27]
* 109509249: DNA-3-methyladenine glycosylase-like [K03652; EC 3.2.2.21]
* mpg (109513710): DNA-3-methyladenine glycosylase [K03652; EC 3.2.2.21]
* ogg1 (109528706): N-glycosylase/DNA lyase isoform X1 [K03660; EC 3.2.2.-, 4.2.99.18]
* 109509834: flap endonuclease 1-like [K04799; EC 3.1.-.-]
* 109520519: probable flap endonuclease 1 homolog isoform X1 [K04799; EC 3.1.-.-]
* fen1 (109527872): flap endonuclease 1 [K04799; EC 3.1.-.-]
* pcna (109526612): proliferating cell nuclear antigen [K04802]
* pnkp (109529349): bifunctional polynucleotide phosphatase/kinase [K08073; EC 3.1.3.32, 2.7.1.78]
* neil1 (109519454): endonuclease 8-like 1 isoform X1 [K10567; EC 3.2.2.-, 4.2.99.18]
* neil3 (109524434): endonuclease 8-like 3 isoform X1 [K10569; EC 3.2.2.-, 4.2.99.18]
* lig1 (109529490): DNA ligase 1 [K10747; EC 6.5.1.1, 6.5.1.6, 6.5.1.7]
* rfc1 (109519856): replication factor C subunit 1 isoform X1 [K10754]
* rfc2 (109510371): LOW QUALITY PROTEIN: replication factor C subunit 2 [K10755]
* rfc4 (109523454): replication factor C subunit 4 [K10755]
* rfc3 (109515629): replication factor C subunit 3 [K10756]
* rfc5 (109525315): replication factor C subunit 5 [K10756]
* apex1 (109528822): DNA-(apurinic or apyrimidinic site) lyase [K10771; EC 3.1.11.2]
* nthl1 (109527387): endonuclease III-like protein 1 [K10773; EC 3.2.2.-, 4.2.99.18]
* lig3 (109517884): DNA ligase 3 [K10776; EC 6.5.1.1]
* parp4 (109510044): poly [ADP-ribose] polymerase 4-like [K10798; EC 2.4.2.-]
* 109522167: poly [ADP-ribose] polymerase 3-like [K10798; EC 2.4.2.-]
* 109522412: poly [ADP-ribose] polymerase 3-like [K10798; EC 2.4.2.-]
* parp2 (109529505): poly [ADP-ribose] polymerase 2 isoform X1 [K10798, K28005; EC 2.4.2.-, 2.4.2.30]
* smug1 (109522442): single-strand selective monofunctional uracil DNA glycosylase [K10800; EC 3.2.2.-]
* mbd4 (109507135): methyl-CpG-binding domain protein 4 isoform X1 [K10801; EC 3.2.2.-]
* hmgb1b (109507844): high mobility group protein B1-like [K10802]
* hmgb1a (109517338): high mobility group protein B1-like [K10802]
* xrcc1 (109515356): DNA repair protein XRCC1 isoform X1 [K10803]
* tdp1 (109513966): tyrosyl-DNA phosphodiesterase 1 [K10862; EC 3.1.4.-]
* aptx (109519905): aprataxin [K10863; EC 3.6.1.70, 3.6.1.71, 3.6.1.72]
* adprs (109519528): poly(ADP-ribose) glycohydrolase ARH3 [K11687; EC 3.2.1.143]
* 109530839: G/T mismatch-specific thymine DNA glycosylase-like isoform X1 [K20813; EC 3.2.2.29]
* tdg.2 (109530840): G/T mismatch-specific thymine DNA glycosylase-like isoform X1 [K20813; EC 3.2.2.29]
* parp1 (109518126): poly [ADP-ribose] polymerase 1 isoform X1 [K24070; EC 2.4.2.30]
